Organism: Ictidomys tridecemlineatus
Source: Rat Genome Database Pathway Ontology annotations
Evidence codes: ISO sequence orthology

Genes annotated directly: ISO from SMPDB (21):
- Nsdhl (NAD(P) dependent 3-beta-hydroxysteroid dehydrogenase NSDHL)
- Fdps (farnesyl diphosphate synthase)
- Msmo1 (methylsterol monooxygenase 1)
- Lss (lanosterol synthase)
- Ebp (EBP cholestenol delta-isomerase)
- Sc5d (sterol-C5-desaturase)
- Soat1 (sterol O-acyltransferase 1)
- Mvk (mevalonate kinase)
- Hsd17b7 (hydroxysteroid 17-beta dehydrogenase 7)
- Acat2 (acetyl-CoA acetyltransferase 2)
- Dhcr24 (24-dehydrocholesterol reductase)
- Fdft1 (farnesyl-diphosphate farnesyltransferase 1)
- Hmgcs1 (3-hydroxy-3-methylglutaryl-CoA synthase 1)
- Pmvk (phosphomevalonate kinase)
- Ggps1 (geranylgeranyl diphosphate synthase 1)
- Tm7sf2 (transmembrane 7 superfamily member 2)
- Hmgcr (3-hydroxy-3-methylglutaryl-CoA reductase)
- Mvd (mevalonate diphosphate decarboxylase)
- Idi1 (isopentenyl-diphosphate delta isomerase 1)
- Cyp51a1 (cytochrome P450 family 51 subfamily A member 1)
- Sqle (squalene epoxidase)

Pathway: X-linked dominant chondrodysplasia punctata 2 pathway
The better characterized form of chondrodysplasia punctata due to defects in the Ebp gene involved in the cholesterol biosynthetic pathway.
Identifier: PW:0002591
Synonyms: CDPXD pathway; CONRADI-HUNERMANN-HAPPLE SYNDROME pathway; CONRADI-HUNERMANN SYNDROME pathway; CPXD pathway; HAPPLE SYNDROME pathway; X-linked dominant chondrodysplasia punctata 2 disease pathway
Parent terms: is a X-linked genetic disease pathway; is a chondrodysplasia punctata pathway
